MapMan bin: Protein homeostasis > ubiquitin-proteasome system > 26S proteasome > 20S core particle > alpha-type components > component alpha type-5
Species: Utricularia gibba
Database: MapMan bin assignment (PLAZA 5.0)
Identifier: 19.2.5.1.1.5
Parent bin: Protein homeostasis > ubiquitin-proteasome system > 26S proteasome > 20S core particle > alpha-type components

Genes assigned to this bin (1):
- unitig_26.g8915
